Sulfur relay system - Pandoraea pnomenusa RB38
KEGG pathway ppno04122
Organism: Pandoraea pnomenusa RB38 (Prokaryotes > Bacteria > Betaproteobacteria > Pandoraea)
Derived from the reference map by orthology, which does not show that the pathway is active here.
Class: Genetic Information Processing > Folding, sorting and degradation

Ubiquitin and ubiquitin-like proteins (Ubls) are signalling messengers that control many cellular functions, such as cell proliferation, apoptosis, and DNA repair. It is suggested that Ub-protein modification evolved from prokaryotic sulfurtransfer systems. Molybdenum cofactor (Moco) and thiamin are sulfur-containing cofactors whose biosynthesis includes a key sulfur transfer step that uses unique sulfur carrier proteins, MoaD and ThiS. Ubiquitin, MoaD, and ThiS are all structurally related proteins whose C-termini are activated through adenylation by homologous E1-like enzymes. s2T biosynthesis may share similar chemistry with Moco and thiamin synthesis. In Saccharomyces cerevisiae, Urm1 and Uba4 function as part of a ubl protein conjugation system, though they have sequence homology to bacterial sulfur-transfer enzymes and the ability to function in sulfur transfer.

Interactions and regulation (reference wiring, genes placed by orthology):
DA70_07295 [iscS]/DA70_08145 [iscS]/DA70_14705 [iscS] activates DA70_00685 [TST]/DA70_04420 [TST].
DA70_07295 [iscS]/DA70_08145 [iscS]/DA70_14705 [iscS] activates DA70_00620 [tusA].
DA70_05500 [moaD]/DA70_06035 [moaD] binds DA70_13915 [moeB].
DA70_05500 [moaD]/DA70_06035 [moaD] activates DA70_05495 [MOCS2B].
DA70_07295 [iscS]/DA70_08145 [iscS]/DA70_14705 [iscS] activates DA70_13915 [moeB].

Genes:
DA70_07295: cysteine desulfurase IscS [K04487; EC 2.8.1.7]
DA70_08145: cysteine desulfurase IscS [K04487; EC 2.8.1.7]
DA70_14705: class V aminotransferase [K04487; EC 2.8.1.7]
DA70_00685: 3-mercaptopyruvate sulfurtransferase [K01011; EC 2.8.1.1, 2.8.1.2]
DA70_04420: thiosulfate sulfurtransferase [K01011; EC 2.8.1.1, 2.8.1.2]
DA70_00620: response regulator SirA [K04085; EC 2.8.1.-]
mnmA (DA70_12130): tRNA(5-methylaminomethyl-2-thiouridine)-methyltransferase [K00566; EC 2.8.1.13]
DA70_05495: molybdenum cofactor biosynthesis protein MoaE [K03635; EC 2.8.1.12]
DA70_20450: cyclic pyranopterin phosphate synthase MoaA [K03639; EC 4.1.99.22]
DA70_05500: molybdopterin synthase sulfur carrier subunit [K03636]
DA70_06035: thiamine biosynthesis protein ThiS [K03636]
DA70_13915: molybdopterin biosynthesis protein MoeB [K21029; EC 2.7.7.80]
moaC (DA70_22980): cyclic pyranopterin monophosphate synthase accessory protein [K03637; EC 4.6.1.17]
DA70_07660: molybdopterin adenylyltransferase [K03831; EC 2.7.7.75]
DA70_18160: thiamine biosynthesis protein ThiS [K03154]
